Organism: Pygocentrus nattereri. Proteins placed by automatic annotation (unreviewed entries).

Sub-pathway: phosphatidylethanolamine from CDP-diacylglycerol
Step 2 of 2: phosphatidylserine decarboxylase (EC 4.1.1.65). Genes: PISD (A0A3B4BLY5)
  a 1,2-diacyl-sn-glycero-3-phospho-L-serine + H(+) = a 1,2-diacyl-sn-glycero-3-phosphoethanolamine + CO2 [RHEA:20828]

Not placed at a step:
Other members. Genes: PCYT2 (A0A3B4CYH4)

Pathway: phosphatidylethanolamine biosynthesis (phospholipid metabolism) in Pygocentrus nattereri.
